Type III secretion system in Pulveribacter suum SC2-7

Genome GCF_003013695.1 (Betaproteobacteria); 6 of 37 orthologous groups present.

- MltE, Lytic murein transglycosylase or regulatory protein (may contain LysM/invasin domain), includes type III secretion system proteins IagB/IpgF/YsaH (COG0741): C7H73_RS03560 (WP_106845391.1, 665 aa), C7H73_RS09825 (WP_106846476.1, 513 aa), C7H73_RS11700 (WP_106846802.1, 283 aa), C7H73_RS13810 (WP_106847178.1, 228 aa)
- SctG, Type III secretion system pilotin YscW/InvH/MxiM, SctG/YbaY family (COG3126): C7H73_RS03070 (WP_227001399.1, 247 aa)
- SctL, Flagellar biosynthesis/Type III secretion system stator protein FliH/YscL/OrgB/HrpE, SctL family (COG1317): C7H73_RS03730 (WP_106845424.1, 248 aa)
- SctN, Flagellar biosynthesis/Type III secretion system ATPase FliI/YscN/InvC/EscN, SctN family (COG1157): C7H73_RS03735 (WP_106845425.1, 468 aa)
- SctQ, Flagellar biosynthesis/Type III secretion system protein FliN/YscQ/SpaO/HrcQ, SctQ family (COG1886): C7H73_RS03760 (WP_106845430.1, 150 aa)
- YopM, Type III secretion system effector YopM, contains leucine-rich repeats (COG4886): C7H73_RS01070 (WP_106844958.1, 730 aa)
Not found in this genome: FlgN (COG3418), LcrH (COG6021), LcrQ (COG6030), SctA (COG6009), SctB (COG6010), SctD (COG6011), SctE (COG5613), SctF (COG6012), SctI (COG6013), SctJ (COG4669), SctK (COG6014), SctO (COG6015), SctP (COG6016), SctR (COG4790), SctS (COG4794), SctT (COG4791), SctU (COG4792), SctV (COG4789), SctW (COG6017), SycN (COG6023), TyeA (COG6024), YlqH (COG2257), YopE (COG6025), YopH (COG5599), YopP (COG6026), YopR (COG6028), YopT (COG6029), YscB (COG6020), YscE (COG6019), YscG (COG6018), YscX (COG6022)
